# Bacterial chemotaxis - Flavisolibacter tropicus
KEGG pathway fla02030
Organism: Flavisolibacter tropicus (Prokaryotes > Bacteria > Bacteroidota > Flavisolibacter)
Projected from a reference pathway through KEGG orthologs, so not all of it need apply to this organism.
Class: Cellular Processes > Cell motility

[Genes]
  SY85_02735: hypothetical protein [K03412; EC 3.1.1.61, 3.5.1.44]
  SY85_13980: chemotaxis protein CheB [K03412; EC 3.1.1.61, 3.5.1.44]
  SY85_23065: hypothetical protein [K03412; EC 3.1.1.61, 3.5.1.44]
  SY85_23010: hypothetical protein [K13924; EC 2.1.1.80, 3.1.1.61]
  SY85_13975: chemotaxis protein CheR [K00575; EC 2.1.1.80]
